Platelet Aggregation (Plug Formation)

Organism: Gallus gallus
Source: Reactome R-GGA-76009

Inferred computationally, by protein orthology, from the curated human pathway; names of forms and residue numbers follow that pathway's proteins.

Evidence (PubMed): 18174460, 17585075

Part of: Platelet activation, signaling and aggregation
Sub-pathways:
- Integrin signaling
- Adrenaline signalling through Alpha-2 adrenergic receptor

Participating genes (sub-pathways included) (25): ADRA2A, ADRA2B, ADRA2C, AKT1, APBB1IP, BCAR1, CRK, CSK, FN1, GRB2, ITGA2B, ITGB3, PDPK1, PTPN1, RAP1A, RAP1B, RAPGEF3, RAPGEF4, RASGRP1, SHC1, SOS1, SRC, SYK, TLN1, VWF